One subsystem of 16bestgem Ectocarpus crouaniorum 2c MALE, a genome-scale metabolic model of Ectocarpus crouaniorum: 3 reactions and 30 genes.

- ATP + AMP <-> 2 ADP in the cytosol. ATP:AMP phosphotransferase, encoded by (E_crouaniorum_2c_M_contig11_1529_1) or (E_crouaniorum_2c_M_contig18_4357_1) or (E_crouaniorum_2c_M_contig14_2962_1) or (E_crouaniorum_2c_M_contig1_207_1) or (E_crouaniorum_2c_M_contig22_6680_1) or (E_crouaniorum_2c_M_contig35_10720_1) or (E_crouaniorum_2c_M_contig4_11695_1) or (E_crouaniorum_2c_M_contig1_504_1) or (E_crouaniorum_2c_M_contig11_1726_1) or (E_crouaniorum_2c_M_contig20_5748_1) or (E_crouaniorum_2c_M_contig6_15695_1) or (E_crouaniorum_2c_M_contig37_11115_1) or (E_crouaniorum_2c_M_contig17_3700_1) or (E_crouaniorum_2c_M_contig24_7219_1) or (E_crouaniorum_2c_M_contig14_2618_1) or (E_crouaniorum_2c_M_contig34_10251_1) or (E_crouaniorum_2c_M_contig23_7021_1) or (E_crouaniorum_2c_M_contig13_2588_1) or (E_crouaniorum_2c_M_contig14_2618_1 and E_crouaniorum_2c_M_contig34_10251_1) or (E_crouaniorum_2c_M_contig18_4309_1) or (E_crouaniorum_2c_M_contig5_14210_1) or (E_crouaniorum_2c_M_contig23_6941_1) or (E_crouaniorum_2c_M_contig14_2735_1) or (E_crouaniorum_2c_M_contig1_209_1) or (E_crouaniorum_2c_M_contig2_5613_1) or (E_crouaniorum_2c_M_contig6_15241_1) or (E_crouaniorum_2c_M_contig13_2589_1).
- IMP + L-aspartate + GTP -> N6-(1,2-dicarboxyethyl)AMP + phosphate + GDP + 2 H+ in the cytosol. IMP:L-aspartate ligase (GDP-forming), encoded by E_crouaniorum_2c_M_contig5_13952_1.
- N6-(1,2-dicarboxyethyl)AMP -> AMP + fumarate in the cytosol. N6-(1,2-Dicarboxyethyl)AMP AMP-lyase, encoded by (E_crouaniorum_2c_M_contig1_244_1) or (E_crouaniorum_2c_M_contig1_245_1) or (E_crouaniorum_2c_M_contig5_13894_1).

Genes: E_crouaniorum_2c_M_contig11_1529_1, E_crouaniorum_2c_M_contig18_4357_1, E_crouaniorum_2c_M_contig14_2962_1, E_crouaniorum_2c_M_contig1_207_1, E_crouaniorum_2c_M_contig22_6680_1, E_crouaniorum_2c_M_contig35_10720_1, E_crouaniorum_2c_M_contig4_11695_1, E_crouaniorum_2c_M_contig1_504_1, E_crouaniorum_2c_M_contig11_1726_1, E_crouaniorum_2c_M_contig20_5748_1, E_crouaniorum_2c_M_contig6_15695_1, E_crouaniorum_2c_M_contig37_11115_1, E_crouaniorum_2c_M_contig17_3700_1, E_crouaniorum_2c_M_contig24_7219_1, E_crouaniorum_2c_M_contig14_2618_1, E_crouaniorum_2c_M_contig34_10251_1, E_crouaniorum_2c_M_contig23_7021_1, E_crouaniorum_2c_M_contig13_2588_1, E_crouaniorum_2c_M_contig18_4309_1, E_crouaniorum_2c_M_contig5_14210_1, E_crouaniorum_2c_M_contig23_6941_1, E_crouaniorum_2c_M_contig14_2735_1, E_crouaniorum_2c_M_contig1_209_1, E_crouaniorum_2c_M_contig2_5613_1, E_crouaniorum_2c_M_contig6_15241_1, E_crouaniorum_2c_M_contig13_2589_1, E_crouaniorum_2c_M_contig5_13952_1, E_crouaniorum_2c_M_contig1_244_1, E_crouaniorum_2c_M_contig1_245_1, E_crouaniorum_2c_M_contig5_13894_1

Subsystem: adenosine ribonucleotides de novo biosynthesis